Pathway: Arginine and proline metabolism - Oceanicaulis alexandrii
KEGG pathway oax00330
Organism: Oceanicaulis alexandrii (Prokaryotes > Bacteria > Alphaproteobacteria > Oceanicaulis)
Derived from the reference map by orthology, which does not show that the pathway is active here.
Only part of this genome's gene assignments is listed here.
Class: Metabolism > Amino acid metabolism

## Proline biosynthesis, glutamate => proline (module M00015, complete in this genome)
1. L-Glutamate => L-Glutamyl 5-phosphate. ATP + L-Glutamate <=> ADP + L-Glutamyl 5-phosphate (R00239, EC 2.7.2.11). Catalysed by glutamate 5-kinase: proB (ABWI01_10000), proB (ABWI01_13915).
2. L-Glutamyl 5-phosphate => L-Glutamate 5-semialdehyde. L-Glutamate 5-semialdehyde + Orthophosphate + NADP+ <=> L-Glutamyl 5-phosphate + NADPH + H+ (R03313, EC 1.2.1.41). Catalysed by glutamate-5-semialdehyde dehydrogenase: ABWI01_13905.
3. L-Glutamate 5-semialdehyde <=> (S)-1-Pyrroline-5-carboxylate. L-Glutamate 5-semialdehyde <=> (S)-1-Pyrroline-5-carboxylate + H2O (R03314). Non-enzymatic.
4. (S)-1-Pyrroline-5-carboxylate <=> L-Proline. L-Proline + NADP+ <=> (S)-1-Pyrroline-5-carboxylate + NADPH + H+ (R01251, EC 1.5.1.2). Catalysed by pyrroline-5-carboxylate reductase: proC (ABWI01_05500), ABWI01_13910.

## Proline degradation, proline => glutamate (module M00970, complete in this genome)
1. L-Proline => (S)-1-Pyrroline-5-carboxylate. L-Proline + Quinone <=> (S)-1-Pyrroline-5-carboxylate + Hydroquinone (R01253, EC 1.5.5.2). Catalysed by RHH-type transcriptional regulator, proline utilization regulon repressor / proline dehydrogenase / delta 1-pyrroline-5-carboxylate dehydrogenase: putA (ABWI01_11850).
2. (S)-1-Pyrroline-5-carboxylate <=> L-Glutamate 5-semialdehyde. L-Glutamate 5-semialdehyde <=> (S)-1-Pyrroline-5-carboxylate + H2O (R03314). Non-enzymatic.
3. L-Glutamate 5-semialdehyde => L-Glutamate. L-Glutamate 5-semialdehyde + NADP+ + H2O <=> L-Glutamate + NADPH + H+ (R13148, EC 1.2.1.88). Catalysed by RHH-type transcriptional regulator, proline utilization regulon repressor / proline dehydrogenase / delta 1-pyrroline-5-carboxylate dehydrogenase: putA.

## Arginine succinyltransferase pathway, arginine => glutamate (module M00879, partly present)
1. L-Arginine => N2-Succinyl-L-arginine. Succinyl-CoA + L-Arginine <=> CoA + N2-Succinyl-L-arginine (R00832, EC 2.3.1.109). Catalysed by arginine N-succinyltransferase: ABWI01_14260.
2. N2-Succinyl-L-arginine => N2-Succinyl-L-ornithine. N2-Succinyl-L-arginine + 2 H2O <=> N2-Succinyl-L-ornithine + CO2 + 2 Ammonia (R04189, EC 3.5.3.23). Catalysed by succinylarginine dihydrolase: astB (ABWI01_14270).
3. N2-Succinyl-L-ornithine => N-Succinyl-L-glutamate 5-semialdehyde. Reaction R04217.
4. N-Succinyl-L-glutamate 5-semialdehyde => N-Succinyl-L-glutamate. N-Succinyl-L-glutamate 5-semialdehyde + NAD+ + H2O <=> N-Succinyl-L-glutamate + NADH + H+ (R05049, EC 1.2.1.71). Catalysed by succinylglutamic semialdehyde dehydrogenase: astD (ABWI01_14265).
5. N-Succinyl-L-glutamate => L-Glutamate. Reaction R00411.

## Polyamine biosynthesis, arginine => agmatine => putrescine => spermidine (module M00133, partly present)
1. L-Arginine => Agmatine. Reaction R00566.
2. Agmatine => Putrescine. Reaction R01157.
3. New starting compound: S-Adenosyl-L-methionine => S-Adenosylmethioninamine. S-Adenosyl-L-methionine + H+ <=> S-Adenosylmethioninamine + CO2 (R00178, EC 4.1.1.50). Catalysed by S-adenosylmethionine decarboxylase: speD (ABWI01_06205).
4. S-Adenosylmethioninamine + Putrescine => Spermidine. S-Adenosylmethioninamine + Putrescine <=> 5'-Methylthioadenosine + Spermidine (R01920, EC 2.5.1.16). Catalysed by spermidine synthase: speE (ABWI01_06200).

## Further reactions
* (S)-1-Pyrroline-5-carboxylate <=> L-Proline. L-Proline + NAD+ <=> (S)-1-Pyrroline-5-carboxylate + NADH + H+ (R01248, EC 1.5.1.2). Catalysed by pyrroline-5-carboxylate reductase: proC, ABWI01_13910.
* L-Ornithine => Putrescine. L-Ornithine <=> Putrescine + CO2 (R00670, EC 4.1.1.17). Catalysed by ornithine decarboxylase: ABWI01_06215.
* Agmatine => N-Carbamoylputrescine. Agmatine + H2O <=> N-Carbamoylputrescine + Ammonia (R01416, EC 3.5.3.12). Catalysed by agmatine deiminase: ABWI01_06255.
* N-Carbamoylputrescine => Putrescine. N-Carbamoylputrescine + H2O <=> Putrescine + CO2 + Ammonia (R01152, EC 3.5.1.53). Catalysed by N-carbamoylputrescine amidase: aguB (ABWI01_06245).
* Creatinine <=> Creatine. Creatinine + H2O <=> Creatine (R01884, EC 3.5.2.10). Catalysed by creatinine amidohydrolase: ABWI01_08195.
* L-Glutamate 5-semialdehyde => L-Glutamate. L-Glutamate 5-semialdehyde + NAD+ + H2O <=> L-Glutamate + NADH + H+ (R00245, EC 1.2.1.88). Catalysed by RHH-type transcriptional regulator, proline utilization regulon repressor / proline dehydrogenase / delta 1-pyrroline-5-carboxylate dehydrogenase: putA.
* (S)-1-Pyrroline-5-carboxylate => L-Glutamate. (S)-1-Pyrroline-5-carboxylate + NAD+ + 2 H2O <=> L-Glutamate + NADH + H+ (R00707, EC 1.2.1.88). Catalysed by RHH-type transcriptional regulator, proline utilization regulon repressor / proline dehydrogenase / delta 1-pyrroline-5-carboxylate dehydrogenase: putA.
* L-1-Pyrroline-3-hydroxy-5-carboxylate => Hydroxyproline. Hydroxyproline + NAD+ <=> L-1-Pyrroline-3-hydroxy-5-carboxylate + NADH + H+ (R03291, EC 1.5.1.2). Catalysed by pyrroline-5-carboxylate reductase: proC, ABWI01_13910.
* L-1-Pyrroline-3-hydroxy-5-carboxylate => Hydroxyproline. Hydroxyproline + NADP+ <=> L-1-Pyrroline-3-hydroxy-5-carboxylate + NADPH + H+ (R03293, EC 1.5.1.2). Catalysed by pyrroline-5-carboxylate reductase: proC, ABWI01_13910.
* L-4-Hydroxyglutamate semialdehyde => L-erythro-4-Hydroxyglutamate. L-erythro-4-Hydroxyglutamate + NADH + H+ <=> L-4-Hydroxyglutamate semialdehyde + NAD+ + H2O (R05051, EC 1.2.1.88). Catalysed by RHH-type transcriptional regulator, proline utilization regulon repressor / proline dehydrogenase / delta 1-pyrroline-5-carboxylate dehydrogenase: putA.
* L-erythro-4-Hydroxyglutamate => (4R)-4-Hydroxy-2-oxoglutarate. L-erythro-4-Hydroxyglutamate + 2-Oxoglutarate <=> (4R)-4-Hydroxy-2-oxoglutarate + L-Glutamate (R05052, EC 2.6.1.1). Catalysed by aspartate aminotransferase: ABWI01_03005, ABWI01_05340.
* L-1-Pyrroline-3-hydroxy-5-carboxylate => L-erythro-4-Hydroxyglutamate. L-1-Pyrroline-3-hydroxy-5-carboxylate + NAD+ + 2 H2O <=> L-erythro-4-Hydroxyglutamate + NADH + H+ (R04444, EC 1.2.1.88). Catalysed by RHH-type transcriptional regulator, proline utilization regulon repressor / proline dehydrogenase / delta 1-pyrroline-5-carboxylate dehydrogenase: putA.
* L-1-Pyrroline-3-hydroxy-5-carboxylate => L-erythro-4-Hydroxyglutamate. L-1-Pyrroline-3-hydroxy-5-carboxylate + NADP+ + 2 H2O <=> L-erythro-4-Hydroxyglutamate + NADPH + H+ (R04445, EC 1.2.1.88). Catalysed by RHH-type transcriptional regulator, proline utilization regulon repressor / proline dehydrogenase / delta 1-pyrroline-5-carboxylate dehydrogenase: putA.
* Peptide => L-Proline. Peptide + H2O <=> L-Proline + Peptide (R00135, EC 3.4.11.5). Catalysed by proline iminopeptidase: ABWI01_03110, pip (ABWI01_13080).

## Modules complete in this genome
* Proline biosynthesis, glutamate => proline (M00015)
* Proline degradation, proline => glutamate (M00970)
